EMBL GEMs Marinomonas profundimaris D104: Valine, leucine, and isoleucine metabolism
Organism: Marinomonas profundimaris D104
15 reactions and 13 genes.
The model file names no subsystems; reactions are grouped by the subsystem or pathway that their identifiers have in BiGG, VMH, KEGG or MetaCyc, so a group may be only a fragment of its pathway.

1. Acetolactate synthase (ACLS), EC 2.2.1.6
   H+ + 2 Pyruvate => (S)-2-Acetolactate + CO2  (cytosol)
   Genes: WP_024025191.1 and WP_024025192.1

2. Ketol-acid reductoisomerase (2,3-dihydroxy-3-methylbutanoate) (KARA1), EC 1.1.1.86
   (R)-2,3-Dihydroxy-3-methylbutanoate + NADP+ <=> (S)-2-Acetolactate + H+ + NADPH  (cytosol)
   Genes: WP_024024650.1

3. Dihydroxy-acid dehydratase (2,3-dihydroxy-3-methylbutanoate) (DHAD1), EC 4.2.1.9
   (R)-2,3-Dihydroxy-3-methylbutanoate => 3-Methyl-2-oxobutanoate + H2O  (cytosol)
   Genes: WP_024022683.1 or WP_024023463.1 or WP_024023845.1 or WP_024025689.1

4. 2-isopropylmalate synthase (IPPS), EC 2.3.3.13
   3-Methyl-2-oxobutanoate + Acetyl-CoA + H2O => 3-Carboxy-3-hydroxy-4-methylpentanoate + CoA + H+  (cytosol)
   Genes: WP_024022697.1

5. 2-isopropylmalate hydratase (IPPMIb), EC 4.2.1.33
   2-Isopropylmaleate + H2O <=> 3-Carboxy-3-hydroxy-4-methylpentanoate  (cytosol)
   Genes: WP_024025582.1 and WP_024025583.1

6. Valine transaminase (VALTA), EC 2.6.1.6
   2-Oxoglutarate + L-Valine <=> 3-Methyl-2-oxobutanoate + L-Glutamate  (cytosol)
   Genes: WP_024024869.1

7. Isoleucine transaminase (ILETA), EC 2.6.1.42
   2-Oxoglutarate + L-Isoleucine <=> (S)-3-Methyl-2-oxopentanoate + L-Glutamate  (cytosol)
   Genes: WP_024024869.1

8. Leucine transaminase (LEUTA), EC 2.6.1.67
   2-Oxoglutarate + L-Leucine <=> 4-Methyl-2-oxopentanoate + L-Glutamate  (cytosol)
   Genes: WP_024024869.1

9. 3-isopropylmalate dehydrogenase (IPMD), EC 1.1.1.85
   3-Carboxy-2-hydroxy-4-methylpentanoate + NAD+ => 3-Carboxy-4-methyl-2-oxopentanoate + H+ + NADH  (cytosol)
   Genes: WP_024025581.1

10. 2-Oxo-4-methyl-3-carboxypentanoate decarboxylation (OMCDC), EC 1.1.1.85
   3-Carboxy-4-methyl-2-oxopentanoate + H+ => 4-Methyl-2-oxopentanoate + CO2  (cytosol)
   Genes: none (spontaneous)

11. 3-isopropylmalate dehydratase (IPPMIa), EC 4.2.1.33
   3-Carboxy-2-hydroxy-4-methylpentanoate <=> 2-Isopropylmaleate + H2O  (cytosol)
   Genes: WP_024025582.1 and WP_024025583.1

12. L-threonine deaminase (THRD_L), EC 4.3.1.19
   L-Threonine => 2-Oxobutanoate + Ammonium  (cytosol)
   Genes: WP_024025720.1

13. 2-aceto-2-hydroxybutanoate synthase (ACHBS), EC 2.2.1.6
   2-Oxobutanoate + H+ + Pyruvate => (S)-2-Aceto-2-hydroxybutanoate + CO2  (cytosol)
   Genes: WP_024025191.1 and WP_024025192.1

14. Ketol-acid reductoisomerase (2-Acetolactate) (KARA2), EC 1.1.1.86
   (S)-2-Aceto-2-hydroxybutanoate + H+ + NADPH <=> (R)-2,3-Dihydroxy-3-methylpentanoate + NADP+  (cytosol)
   Genes: WP_024024650.1

15. Dihydroxy-acid dehydratase (2,3-dihydroxy-3-methylpentanoate) (DHAD2), EC 4.2.1.9
   (R)-2,3-Dihydroxy-3-methylpentanoate => (S)-3-Methyl-2-oxopentanoate + H2O  (cytosol)
   Genes: WP_024022683.1 or WP_024023463.1 or WP_024023845.1 or WP_024025689.1